# Carbohydrate metabolism > nucleotide sugar biosynthesis > UDP-D-glucuronic acid biosynthesis > myo-inositol oxidation pathway (MIOP) > D-glucuronic acid kinase

Organism: Fragaria vesca
Source: MapMan bin assignment (PLAZA 5.0)

Genes assigned to this bin (1):
- FvH4_6g51800

Identifier: 3.13.3.2.2
Parent bin: Carbohydrate metabolism > nucleotide sugar biosynthesis > UDP-D-glucuronic acid biosynthesis > myo-inositol oxidation pathway (MIOP)
